Organism: Neolewinella litorea. Proteins placed by automatic annotation (unreviewed entries).

Sub-pathway: L-lysine from L-alpha-aminoadipate (fungal route)
Step 3 of 3: saccharopine dehydrogenase (NAD(+), L-lysine-forming) (EC 1.5.1.7). Genes: E4021_01465 (A0A4V3XLK5)
  L-saccharopine + NAD(+) + H2O = L-lysine + 2-oxoglutarate + NADH + H(+) [RHEA:12440]

Pathway: L-lysine biosynthesis via AAA pathway (amino-acid biosynthesis) in Neolewinella litorea.
